Solyc05g014260.2 targets
Solanum lycopersicum, PlantRegMap

Method: promoter motif matches that lie in conserved elements or pass the FunTFBS conservation filter

Targets with a functional binding site (FunTFBS) (3):
Solyc00g226760.1 Solyc09g015750.1 Solyc06g054200.1

Targets with a motif in a conserved element (46):
Solyc03g025140.1, Solyc12g006260.1, Solyc01g057920.1, Solyc12g015830.1, Solyc00g013100.1, Solyc02g061790.2, Solyc10g007780.1, Solyc07g005300.1, Solyc02g085580.2, Solyc03g095870.1, Solyc01g056520.2, Solyc03g031890.2, Solyc07g005260.1, Solyc02g071220.2, Solyc02g069740.2, Solyc07g053900.2, Solyc10g047400.1, Solyc04g017710.2, Solyc02g083690.2, Solyc01g016600.1, Solyc07g005270.2, Solyc01g079600.2, Solyc12g005510.1, Solyc08g022170.1, TBG3,
Solyc12g010270.1, Solyc10g047300.1, profilin, Solyc02g078820.2, Solyc05g024120.1, Solyc07g005280.2, Solyc12g096480.1, Solyc04g079830.2, Solyc10g017900.1, Solyc04g078130.2, Solyc11g008270.1, Solyc12g099640.1, Solyc12g019630.1, Solyc08g065230.1, Solyc07g005290.1, Solyc03g114700.1, Solyc01g014840.2, Solyc03g025110.1, Solyc09g059640.1, Solyc01g103860.2, Solyc12g010250.1
